Organism: Capsicum annuum
Source: MapMan bin assignment (PLAZA 5.0)

Genes assigned to this bin (1):
- CAN.G630.55

MapMan bin: Protein homeostasis > proteolysis > serine-type peptidase activities > mitochondrion Clp-type protease complex > proteolytic component ClpP2
Identifier: 19.4.2.8.1
Parent bin: Protein homeostasis > proteolysis > serine-type peptidase activities > mitochondrion Clp-type protease complex
